One subsystem of Metarhizium_robertsii_ARSEF_23_GCF_000187425.2-O--146.28500620205529 (zoey-rw/soil_microbe_GEMs), a genome-scale metabolic model of Metarhizium robertsii ARSEF 23: 307 reactions and 1 gene.
The model file names no subsystems; reactions are grouped by the subsystem or pathway that their identifiers have in BiGG, VMH, KEGG or MetaCyc, so a group may be only a fragment of its pathway.

- ATP(4-) [cytosol] + H2O [cytosol] → ADP(3-) [cytosol] + H+ [extracellular] + phosphate [cytosol]. ATP maintenance (3.6.1.5|3.6.3.6) (EC 3.6.3.17), encoded by XP_007818902.2.
- ATP(4-) [cytosol] + H2O [cytosol] + sphinganine(1+) [cytosol] ⇌ ADP(3-) [cytosol] + H+ [cytosol] + phosphate [cytosol] + sphinganine(1+) [extracellular]. hydrogenphosphate export, no gene assigned.
- 0.026 cardiolipin 1 g (monounsaturated) [mitochondrion] + 0.0145 phosphatidate 1 g (monounsaturated) [cytosol] + 0.3946 Phosphocholine 1 g (monounsaturated) [cytosol] + 0.3372 phosphatidylethanolamine 1 g (monounsaturated) [cytosol] + 0.0425 phosphoserine 1 g (monounsaturated) [cytosol] + 0.1853 1-phosphatidyl-1D-myo-inositol 1 gram (monounsaturated) [cytosol] → phospholipid 1 g [cytosol]. artificial, no gene assigned.
- ash 1 g [extracellular] → ash 1 g [cytosol]. ash 1 g export, no gene assigned.
- butyrate [cytosol] ⇌ butyrate [mitochondrion]. butanoate transport, no gene assigned.
- O-acetyl-L-carnitine [peroxisome] + L-carnitine [mitochondrion] ⇌ O-acetyl-L-carnitine [mitochondrion] + L-carnitine [peroxisome]. L-carnitine/O-acetyl-L-carnitine transport, no gene assigned.
- O-acetyl-L-carnitine [cytosol] + L-carnitine [mitochondrion] ⇌ O-acetyl-L-carnitine [mitochondrion] + L-carnitine [cytosol]. L-carnitine/O-acetyl-L-carnitine transport, no gene assigned.
- O-acetyl-L-carnitine [peroxisome] + L-carnitine [cytosol] ⇌ O-acetyl-L-carnitine [cytosol] + L-carnitine [peroxisome]. L-carnitine/O-acetyl-L-carnitine transport, no gene assigned.
- L-carnitine [cytosol] ⇌ L-carnitine [peroxisome]. L-carnitine transport, no gene assigned.
- L-carnitine [mitochondrion] + O-propanoylcarnitine [cytosol] ⇌ L-carnitine [cytosol] + O-propanoylcarnitine [mitochondrion]. L-carnitine/O-propanoylcarnitine transport, no gene assigned.
- hydrogencarbonate [nucleus] ⇌ hydrogencarbonate [cytosol]. hydrogencarbonate transport, no gene assigned.
- furfuryl alcohol [cytosol] ⇌ furfuryl alcohol [extracellular]. furfuryl alcohol export, no gene assigned.
- glycerone phosphate [cytosol] ⇌ glycerone phosphate [peroxisome]. glycerone phosphate(2-) transport, no gene assigned.
- (9Z)-hexadecenoate [cytosol] ⇌ (9Z)-hexadecenoate [extracellular]. (9Z)-hexadecenoate export, no gene assigned.
- palmitate [cytosol] ⇌ palmitate [extracellular]. hexadecanoate export, no gene assigned.
- tetradecanoate [cytosol] ⇌ tetradecanoate [extracellular]. tetradecanoate export, no gene assigned.
- (10E)-heptadecenoate [cytosol] ⇌ (10E)-heptadecenoate [extracellular]. (10E)-heptadecenoate export, no gene assigned.
- torularhodin [cytosol] ⇌ torularhodin [extracellular]. torularhodin export, no gene assigned.
- torulene [cytosol] ⇌ torulene [extracellular]. torulene export, no gene assigned.
- S-adenosyl-4-methylthio-2-oxobutanoate [cytosol] ⇌ S-adenosyl-4-methylthio-2-oxobutanoate [extracellular]. S-adenosyl-4-methylthio-2-oxobutanoate export, no gene assigned.
- ergosterol [extracellular] ⇌ ergosterol [cytosol]. Ergosterol export, no gene assigned.
- ergosterol [cytosol] ⇌ ergosterol [endoplasmic reticulum]. ergosterol transport, no gene assigned.
- zymosterol ester [extracellular] ⇌ zymosterol ester [cytosol]. zymosterol ester export, no gene assigned.
- siroheme(8-) [cytosol] ⇌ siroheme(8-) [extracellular]. siroheme export, no gene assigned.
- ferricytochrome c [cytosol] ⇌ ferricytochrome c [mitochondrion]. ferricytochrome c transport, no gene assigned.
- ferrocytochrome c [cytosol] ⇌ ferrocytochrome c [mitochondrion]. ferrocytochrome c transport, no gene assigned.
- D-threitol [cytosol] ⇌ D-threitol [extracellular]. D-threitol export, no gene assigned.
- L-threitol [cytosol] ⇌ L-threitol [extracellular]. L-threitol export, no gene assigned.
- lycopene [cytosol] ⇌ lycopene [extracellular]. Lycopene export, no gene assigned.
- butan-1-ol [cytosol] ⇌ butan-1-ol [extracellular]. butan-1-ol export, no gene assigned.
- octanoate [cytosol] ⇌ octanoate [mitochondrion]. octanoate transport, no gene assigned.
- dihydrofolate(2-) [cytosol] ⇌ dihydrofolate(2-) [mitochondrion]. dihydrofolate(2-) transport, no gene assigned.
- folate(2-) [cytosol] ⇌ folate(2-) [extracellular]. folate export, no gene assigned.
- folate(2-) [cytosol] ⇌ folate(2-) [mitochondrion]. folate transport, no gene assigned.
- tetrahydropteroyl di-L-glutamate [cytosol] ⇌ tetrahydropteroyl di-L-glutamate [extracellular]. tetrahydropteroyl di-L-glutamate export, no gene assigned.
- 2,5-furandimethanol [cytosol] ⇌ 2,5-furandimethanol [extracellular]. 2.5-furandimethanol export, no gene assigned.
- pseudouridine [cytosol] ⇌ pseudouridine [extracellular]. pseudouridine export, no gene assigned.
- coniferol [cytosol] ⇌ coniferol [extracellular]. coniferol export, no gene assigned.
- guaiacol [cytosol] ⇌ guaiacol [extracellular]. guaiacol export, no gene assigned.
- putrescine [cytosol] ⇌ putrescine [extracellular]. putrescine export, no gene assigned.
- acyl-CoA [cytosol] ⇌ acyl-CoA [mitochondrion]. acyl-CoA transport, no gene assigned.
- oxaloacetate(2-) [cytosol] ⇌ oxaloacetate(2-) [peroxisome]. oxaloacetate(2-) transport, no gene assigned.
- 1,2-diacyl-sn-glycerol [cytosol] ⇌ 1,2-diacyl-sn-glycerol [mitochondrion]. 1.2-diacyl-sn-glycerol transport, no gene assigned.
- furfural [cytosol] ⇌ furfural [extracellular]. furfural export, no gene assigned.
- (10E)-heptadecenoyl-CoA [cytosol] + ATP(4-) [cytosol] + 2 H2O [cytosol] → (10E)-heptadecenoate [peroxisome] + ADP(3-) [cytosol] + coenzyme A(4-) [peroxisome] + phosphate [cytosol] + 2 H+ [cytosol]. acyl-CoA transport to peroxisome, no gene assigned.
- coenzyme A(4-) [cytosol] ⇌ coenzyme A(4-) [peroxisome]. coenzyme A(4-) transport, no gene assigned.
- 10-formyltetrahydrofolate(2-) [mitochondrion] ⇌ 10-formyltetrahydrofolate(2-) [cytosol]. 10-formyltetrahydrofolate(2-) transport, no gene assigned.
- meso-butane-2,3-diol [cytosol] ⇌ meso-butane-2,3-diol [extracellular]. meso-butane-2.3-diol export, no gene assigned.
- salicyl alcohol [extracellular] ⇌ salicyl alcohol [cytosol]. salicyl alcohol export, no gene assigned.
- 2-Methylbutanal [cytosol] ⇌ 2-methylbutanal [extracellular]. 2-Methylbutanal export, no gene assigned.
- 2-methylbutan-1-ol [cytosol] ⇌ 2-methylbutan-1-ol [extracellular]. 2-methylbutan-1-ol export, no gene assigned.
- 2-oxobutanoate [cytosol] ⇌ 2-oxobutanoate [extracellular]. 2-Oxobutanoate export, no gene assigned.
- 2-oxobutanoate [cytosol] ⇌ 2-oxobutanoate [mitochondrion]. 2-Oxobutanoate transport, no gene assigned.
- 2-phenylethanol [cytosol] ⇌ 2-phenylethanol [extracellular]. 2-Phenylethanol export, no gene assigned.
- 3,4-dihydroxybenzoate [extracellular] ⇌ 3,4-dihydroxybenzoate [cytosol]. 3.4-dihydroxybenzoate export, no gene assigned.
- 3,4-dihydroxybenzoate [cytosol] ⇌ 3,4-dihydroxybenzoate [mitochondrion]. 3.4-dihydroxybenzoate transport, no gene assigned.
- 3-carboxy-3-hydroxy-4-methylpentanoate [cytosol] ⇌ 3-carboxy-3-hydroxy-4-methylpentanoate [extracellular]. 3-Carboxy-3-hydroxy-4-methylpentanoate export, no gene assigned.
- 3-carboxy-3-hydroxy-4-methylpentanoate [cytosol] + H+ [cytosol] ⇌ 3-Carboxy-3-hydroxy-4-methylpentanoate [mitochondrion] + H+ [mitochondrion]. 3-Carboxy-3-hydroxy-4-methylpentanoate transport, no gene assigned.
- 3-methylbutanoate [cytosol] + H+ [cytosol] ⇌ 3-methylbutanoate [extracellular] + H+ [extracellular]. 3-Methylbutanoate export, no gene assigned.
- (S)-3-methyl-2-oxopentanoate [extracellular] ⇌ (S)-3-methyl-2-oxopentanoate [cytosol]. (S)-3-methyl-2-oxopentanoate export, no gene assigned.
- 3-methylthiopropanal [cytosol] ⇌ 3-methylthiopropanal [extracellular]. 3-methylthiopropanal export, no gene assigned.
- H+ [cytosol] + 3-(methylthio)propionate [cytosol] ⇌ H+ [extracellular] + 3-(methylthio)propionate [extracellular]. 3-(methylthio)propionate export, no gene assigned.
- 4-ammoniobutanal [cytosol] ⇌ 4-ammoniobutanal [extracellular]. 4-ammoniobutanal export, no gene assigned.
- 4-ethylphenol [extracellular] ⇌ 4-ethylphenol [cytosol]. 4-ethylphenol export, no gene assigned.
- (4-hydroxyphenyl)acetaldehyde [cytosol] ⇌ (4-hydroxyphenyl)acetaldehyde [extracellular]. (4-hydroxyphenyl)acetaldehyde export, no gene assigned.
- 4-methyl-2-oxopentanoate [cytosol] ⇌ 4-methyl-2-oxopentanoate [mitochondrion]. 4-Methyl-2-oxopentanoate transport, no gene assigned.
- 5-amino-4-oxopentanoate [cytosol] ⇌ 5-amino-4-oxopentanoate [extracellular]. 5aop_e export, no gene assigned.
- 5-amino-4-oxopentanoate [cytosol] ⇌ 5-amino-4-oxopentanoate [mitochondrion]. 5-amino-4-oxopentanoate transport, no gene assigned.
- 8-amino-7-oxononanoic acid zwitterion [extracellular] + H+ [extracellular] ⇌ 8-amino-7-oxononanoic acid zwitterion [cytosol] + H+ [cytosol]. 8-amino-7-oxononanoic acid zwitterion export, no gene assigned.
- D-arabinitol [extracellular] ⇌ D-arabinitol [cytosol]. D-arabinitol export, no gene assigned.
- L-arabinitol [extracellular] ⇌ L-arabinitol [cytosol]. L-arabinitol export, no gene assigned.
- 4-aminobutanoate [extracellular] + H+ [extracellular] ⇌ 4-aminobutanoate [cytosol] + H+ [cytosol]. 4-aminobutanoate export, no gene assigned.
- 4-aminobutanoate [cytosol] ⇌ 4-aminobutanoate [mitochondrion]. 4-aminobutanoate transport, no gene assigned.
- acetoacetate [cytosol] ⇌ acetoacetate [extracellular]. Acetoacetate export, no gene assigned.
- acetoacetate [cytosol] ⇌ acetoacetate [mitochondrion]. Acetoacetate transport, no gene assigned.
- acetaldehyde [mitochondrion] ⇌ acetaldehyde [cytosol]. Acetaldehyde transport, no gene assigned.
- acetaldehyde [cytosol] ⇌ acetaldehyde [extracellular]. Acetaldehyde export, no gene assigned.
- N-acetyl-D-glucosamine [extracellular] ⇌ N-acetyl-D-glucosamine [cytosol]. N-Acetyl-D-glucosamine export, no gene assigned.
- holo-[acp] [mitochondrion] ⇌ holo-[acp] [cytosol]. holo-[acp] transport, no gene assigned.
- acetate [cytosol] ⇌ acetate [extracellular]. Acetate export, no gene assigned.
- (R)-acetoin [cytosol] ⇌ (R)-acetoin [extracellular]. (R)-Acetoin export, no gene assigned.
- adenine [extracellular] + H+ [extracellular] ⇌ adenine [cytosol] + H+ [cytosol]. Adenine export, no gene assigned.
- adenosine [extracellular] + H+ [extracellular] ⇌ adenosine [cytosol] + H+ [cytosol]. Adenosine export, no gene assigned.
- alpha-D-galactosyl-(1->3)-1D-myo-inositol [cytosol] ⇌ alpha-D-galactosyl-(1->3)-1D-myo-inositol [extracellular]. D-Galactosyl-(1->3)-1D-myo-inositol export, no gene assigned.
- S-adenosyl-L-homocysteine zwitterion [cytosol] ⇌ S-adenosyl-L-homocysteine zwitterion [mitochondrion]. S-adenosyl-L-homocysteine zwitterion transport, no gene assigned.
- 2-oxoglutarate [extracellular] + H+ [extracellular] ⇌ 2-oxoglutarate [cytosol] + H+ [cytosol]. 2-oxoglutarate(2-) export, no gene assigned.
- 2-oxoadipate(2-) [mitochondrion] + 2-oxoglutarate [cytosol] ⇌ 2-oxoadipate(2-) [cytosol] + 2-oxoglutarate [mitochondrion]. 2-oxoglutarate(2-)/2-oxoadipate(2-) transport, no gene assigned.
- 2-oxoglutarate [cytosol] + (S)-malate [mitochondrion] ⇌ 2-oxoglutarate [mitochondrion] + (S)-malate [cytosol]. 2-oxoglutarate(2-)/(S)-malate(2-) transport, no gene assigned.
- citrate(3-) [cytosol] + (S)-malate [mitochondrion] ⇌ citrate(3-) [mitochondrion] + (S)-malate [cytosol]. (S)-malate(2-)/citrate(3-) transport, no gene assigned.
- citrate(3-) [cytosol] + isocitric acid [mitochondrion] ⇌ citrate(3-) [mitochondrion] + isocitric acid [cytosol]. citrate/isocitric acid transport, no gene assigned.
- isocitric acid [cytosol] ⇌ isocitric acid [peroxisome]. isocitric acid transport, no gene assigned.
- citrate(3-) [cytosol] + isocitric acid [peroxisome] ⇌ citrate(3-) [peroxisome] + isocitric acid [cytosol]. citrate/isocitric acid transport, no gene assigned.
- H+ [extracellular] + isocitric acid [extracellular] ⇌ H+ [cytosol] + isocitric acid [cytosol]. isocitric acid export, no gene assigned.
- (S)-malate [cytosol] + succinate(2-) [mitochondrion] ⇌ (S)-malate [mitochondrion] + succinate(2-) [cytosol]. (S)-malate(2-) transport, no gene assigned.
- 2 H+ [extracellular] + succinate(2-) [extracellular] ⇌ 2 H+ [cytosol] + succinate(2-) [cytosol]. succinate(2-) export, no gene assigned.
- phosphate [mitochondrion] + succinate(2-) [cytosol] → phosphate [cytosol] + succinate(2-) [mitochondrion]. succinate(2-) transport, no gene assigned.
- fumarate(2-) [mitochondrion] + succinate(2-) [cytosol] ⇌ fumarate(2-) [cytosol] + succinate(2-) [mitochondrion]. succinate(2-) transport (1.3.99.1), no gene assigned.
- fumarate(2-) [extracellular] + 2 H+ [extracellular] ⇌ fumarate(2-) [cytosol] + 2 H+ [cytosol]. fumarate(2-) export, no gene assigned.
- 2-oxoglutarate [cytosol] ⇌ 2-oxoglutarate [peroxisome]. 2-oxoglutarate(2-) transport, no gene assigned.
- L-alanine zwitterion [extracellular] + H+ [extracellular] ⇌ L-alanine zwitterion [cytosol] + H+ [cytosol]. L-alanine zwitterion export, no gene assigned.
- L-alanine zwitterion [mitochondrion] → L-alanine zwitterion [cytosol]. L-alanine zwitterion transport, no gene assigned.
- S-adenosyl-L-methionine zwitterion [extracellular] + H+ [extracellular] ⇌ S-adenosyl-L-methionine zwitterion [cytosol] + H+ [cytosol]. S-adenosyl-L-methionine zwitterion export, no gene assigned.
- L-argininium [extracellular] + H+ [extracellular] ⇌ L-argininium [cytosol] + H+ [cytosol]. L-argininium(1+) export, no gene assigned.
- L-asparagine zwitterion [extracellular] + H+ [extracellular] ⇌ L-asparagine zwitterion [cytosol] + H+ [cytosol]. L-asparagine zwitterion export, no gene assigned.
- L-aspartate [extracellular] + 2 H+ [extracellular] ⇌ L-aspartate [cytosol] + 2 H+ [cytosol]. L-aspartate(1-) export, no gene assigned.
- L-aspartate [mitochondrion] + L-glutamate [cytosol] ⇌ L-aspartate [cytosol] + L-glutamate [mitochondrion]. L-glutamate(1-) transport, no gene assigned.
- L-aspartate [cytosol] + L-glutamate [peroxisome] ⇌ L-aspartate [peroxisome] + L-glutamate [cytosol]. L-glutamate(1-) transport, no gene assigned.
- L-glutamate [extracellular] + 2 H+ [extracellular] ⇌ L-glutamate [cytosol] + 2 H+ [cytosol]. L-glutamate(1-) export, no gene assigned.
- L-glutamate [cytosol] ⇌ L-glutamate [mitochondrion]. L-glutamate(1-) transport, no gene assigned.
- AMP(2-) [peroxisome] + ATP(4-) [cytosol] ⇌ AMP(2-) [cytosol] + ATP(4-) [peroxisome]. transport, no gene assigned.
- beta-alanine zwitterion [extracellular] + H+ [extracellular] ⇌ beta-alanine zwitterion [cytosol] + H+ [cytosol]. beta-alanine zwitterion export, no gene assigned.
- betaine aldehyde [extracellular] ⇌ betaine aldehyde [cytosol]. betaine aldehyde export, no gene assigned.
- 3-beta-D-galactosyl-sn-glycerol [cytosol] ⇌ 3-beta-D-galactosyl-sn-glycerol [extracellular]. Galactosylglycerol export, no gene assigned.
- (R,R)-butane-2,3-diol [cytosol] ⇌ (R,R)-butane-2,3-diol [extracellular]. (R.R)-butane-2.3-diol export, no gene assigned.
- biotinate [extracellular] + H+ [extracellular] ⇌ biotinate [cytosol] + H+ [cytosol]. biotin export, no gene assigned.
- butyrate [cytosol] + H+ [cytosol] ⇌ butyrate [extracellular] + H+ [extracellular]. butyrate export, no gene assigned.
- benzyl alcohol [extracellular] ⇌ benzyl alcohol [cytosol]. benzyl alcohol export, no gene assigned.
- benzaldehyde [cytosol] ⇌ benzaldehyde [extracellular]. benzaldehyde export, no gene assigned.
- Catechol [extracellular] ⇌ Catechol [cytosol]. catechol export, no gene assigned.
- Chitin monomer [extracellular] ⇌ Chitin monomer [cytosol]. chitin export, no gene assigned.
- cholesterol ester [cytosol] ⇌ cholesterol ester [extracellular]. Cholesterol ester export, no gene assigned.
- cholesterol [cytosol] ⇌ cholesterol [extracellular]. Cholesterol export, no gene assigned.
- choline [extracellular] ⇌ choline [cytosol]. choline export, no gene assigned.
- citrate(3-) [extracellular] + H+ [extracellular] ⇌ citrate(3-) [cytosol] + H+ [cytosol]. citrate(3-) export, no gene assigned.
- CMP(2-) [extracellular] + H+ [extracellular] ⇌ CMP(2-) [cytosol] + H+ [cytosol]. CMP(2-) export, no gene assigned.
- CO2 [extracellular] ⇌ CO2 [cytosol]. carbon dioxide export, no gene assigned.
- CO2 [cytosol] ⇌ CO2 [mitochondrion]. carbon dioxide transport, no gene assigned.
- CO2 [nucleus] ⇌ CO2 [cytosol]. carbon dioxide transport, no gene assigned.
- CO2 [cytosol] ⇌ CO2 [peroxisome]. carbon dioxide transport, no gene assigned.
- cytosine [extracellular] + H+ [extracellular] ⇌ cytosine [cytosol] + H+ [cytosol]. cytosine export, no gene assigned.
- L-cysteine zwitterion [extracellular] + H+ [extracellular] ⇌ L-cysteine zwitterion [cytosol] + H+ [cytosol]. L-cysteine zwitterion export, no gene assigned.
- L-cystathionine dizwitterion [extracellular] ⇌ L-cystathionine dizwitterion [cytosol]. L-cystathionine dizwitterion export, no gene assigned.
- cytidine [extracellular] + H+ [extracellular] ⇌ cytidine [cytosol] + H+ [cytosol]. Cytidine export, no gene assigned.
- 2'-deoxyadenosine [extracellular] + H+ [extracellular] ⇌ 2'-deoxyadenosine [cytosol] + H+ [cytosol]. 2'-deoxyadenosine export, no gene assigned.
- D-alanine zwitterion [extracellular] + H+ [extracellular] ⇌ D-alanine zwitterion [cytosol] + H+ [cytosol]. D-alanine zwitterion export, no gene assigned.
- 7,8-diaminononanoate cation [extracellular] + H+ [extracellular] ⇌ 7,8-diaminononanoate cation [cytosol] + H+ [cytosol]. 7.8-diaminononanoate cation export, no gene assigned.
- 2'-deoxycytidine [extracellular] + H+ [extracellular] ⇌ 2'-deoxycytidine [cytosol] + H+ [cytosol]. 2'-deoxycytidine export, no gene assigned.
- 2'-deoxyguanosine [extracellular] + H+ [extracellular] ⇌ 2'-deoxyguanosine [cytosol] + H+ [cytosol]. 2'-deoxyguanosine export, no gene assigned.
- dihydroxyacetone [cytosol] ⇌ dihydroxyacetone [extracellular]. Dihydroxyacetone export, no gene assigned.
- H+ [extracellular] + (R)-lactate [extracellular] ⇌ H+ [cytosol] + (R)-lactate [cytosol]. (R)-lactate export, no gene assigned.
- (R)-lactate [cytosol] ⇌ (R)-lactate [peroxisome]. (R)-lactate transport, no gene assigned.
- H+ [cytosol] + (R)-lactate [cytosol] ⇌ H+ [mitochondrion] + (R)-lactate [mitochondrion]. (R)-lactate transport, no gene assigned.
- N,N-dimethylethanolamine [extracellular] ⇌ N,N-dimethylethanolamine [cytosol]. N-dimethylethanolamine export, no gene assigned.
- N,N-dimethylglycine zwitterion [extracellular] ⇌ N,N-dimethylglycine zwitterion [cytosol]. N.N-dimethylglycine zwitterion export, no gene assigned.
- dTMP(2-) [cytosol] ⇌ dTMP(2-) [extracellular]. dTMP(2-) export, no gene assigned.
- dTTP(4-) [extracellular] ⇌ dTTP(4-) [cytosol]. dTTP(4-) export, no gene assigned.
- epimelibiose [cytosol] ⇌ epimelibiose [extracellular]. Epimelibiose export, no gene assigned.
- D-erythrose [cytosol] ⇌ D-erythrose [extracellular]. D-erythrose export, no gene assigned.
- L-erythrulose [cytosol] ⇌ L-erythrulose [extracellular]. L-erythrulose export, no gene assigned.
- erythritol [cytosol] ⇌ erythritol [extracellular]. erythritol export, no gene assigned.
- ethanolaminium(1+) [cytosol] ⇌ ethanolaminium(1+) [extracellular]. ethanolaminium(1+) export, no gene assigned.
- ethylene glycol [extracellular] ⇌ ethylene glycol [cytosol]. ethylene glycol export, no gene assigned.
- ethanol [cytosol] ⇌ ethanol [extracellular]. Ethanol export, no gene assigned.
- ethanol [cytosol] ⇌ ethanol [mitochondrion]. ethanol transport, no gene assigned.
- octanoyl-[acp] [mitochondrion] → octanoyl-[acp] [cytosol]. octanoyl-[acp] transport, no gene assigned.
- iron(2+) [extracellular] + 2 H+ [extracellular] ⇌ iron(2+) [cytosol] + 2 H+ [cytosol]. iron(2+) export, no gene assigned.
- formate [extracellular] ⇌ formate [cytosol]. Formate export, no gene assigned.
- formate [mitochondrion] ⇌ formate [cytosol]. Formate transport, no gene assigned.
- D-fructose [extracellular] ⇌ D-fructose [cytosol]. D-Fructose export, no gene assigned.
- D-fructose [extracellular] + H+ [extracellular] ⇌ D-fructose [cytosol] + H+ [cytosol]. D-Fructose export, no gene assigned.
- sn-glycero-3-phosphocholine [extracellular] ⇌ sn-glycero-3-phosphocholine [cytosol]. sn-Glycero-3-phosphocholine export, no gene assigned.
- D-galactopyranose [extracellular] ⇌ D-galactopyranose [cytosol]. D-galactopyranose export, no gene assigned.
- D-glucosamine(1+) [extracellular] ⇌ D-glucosamine(1+) [cytosol]. D-glucosamine(1+) export, no gene assigned.
- gentiobiose [extracellular] ⇌ gentiobiose [cytosol]. gentiobiose export, no gene assigned.
- glycolaldehyde [extracellular] ⇌ glycolaldehyde [cytosol]. Glycolaldehyde export, no gene assigned.
- alpha-D-glucose [extracellular] ⇌ alpha-D-glucose [cytosol]. D-glucose export, no gene assigned.
- L-glutamine zwitterion [extracellular] + H+ [extracellular] ⇌ L-glutamine zwitterion [cytosol] + H+ [cytosol]. L-glutamine zwitterion export, no gene assigned.
- glyoxylate [cytosol] + H+ [cytosol] ⇌ glyoxylate [extracellular] + H+ [extracellular]. Glyoxylate export, no gene assigned.
- glyoxylate [cytosol] ⇌ glyoxylate [mitochondrion]. Glyoxylate transport, no gene assigned.
- glyoxylate [cytosol] ⇌ glyoxylate [peroxisome]. Glyoxylate transport, no gene assigned.
- glycine betaine [extracellular] + H+ [extracellular] ⇌ glycine betaine [cytosol] + H+ [cytosol]. Glycine betaine export, no gene assigned.
- sn-glycerol 3-phosphate(2-) [cytosol] → sn-glycerol 3-phosphate(2-) [mitochondrion]. sn-glycerol 3-phosphate(2-) transport, no gene assigned.
- Glycogen C6H10O5 [extracellular] ⇌ Glycogen C6H10O5 [cytosol]. glycogen export, no gene assigned.
- D-glycerate [cytosol] ⇌ D-glycerate [extracellular]. D-glycerate export, no gene assigned.
- glycerol [cytosol] ⇌ glycerol [extracellular]. Glycerol export, no gene assigned.
- glycine zwitterion [extracellular] + H+ [extracellular] ⇌ glycine zwitterion [cytosol] + H+ [cytosol]. glycine zwitterion export, no gene assigned.
- glycine zwitterion [cytosol] ⇌ glycine zwitterion [mitochondrion]. glycine zwitterion transport, no gene assigned.
- guanosine [extracellular] + H+ [extracellular] ⇌ guanosine [cytosol] + H+ [cytosol]. Guanosine export, no gene assigned.
- reduced glutathione [extracellular] ⇌ reduced glutathione [cytosol]. Reduced glutathione export, no gene assigned.
- guanine [extracellular] + H+ [extracellular] ⇌ guanine [cytosol] + H+ [cytosol]. Guanine export, no gene assigned.
- H2O [extracellular] ⇌ H2O [cytosol]. water export, no gene assigned.
- H2O [cytosol] ⇌ H2O [mitochondrion]. water transport, no gene assigned.
- H2O [nucleus] ⇌ H2O [cytosol]. water transport, no gene assigned.
- H2O [cytosol] ⇌ H2O [endoplasmic reticulum]. water transport, no gene assigned.
- H2O [peroxisome] ⇌ H2O [cytosol]. water transport, no gene assigned.
- hydrogen sulfide [cytosol] ⇌ hydrogen sulfide [mitochondrion]. Hydrogen sulfide transport, no gene assigned.
- H+ [extracellular] + L-histidine zwitterion [extracellular] ⇌ H+ [cytosol] + L-histidine zwitterion [cytosol]. L-histidine zwitterion export, no gene assigned.
- 5-hydroxymethylfurfural [extracellular] ⇌ 5-hydroxymethylfurfural [cytosol]. 5-hydroxymethylfurfural export, no gene assigned.
- D-ribulose [extracellular] ⇌ D-ribulose [cytosol]. D-Ribulose export, no gene assigned.
- isoamyl acetate [cytosol] ⇌ isoamyl acetate [extracellular]. isoamyl acetate export, no gene assigned.
- isoamylol [cytosol] ⇌ isoamylol [extracellular]. isoamylol export, no gene assigned.
- isobutanol [cytosol] ⇌ isobutanol [extracellular]. isobutanol export, no gene assigned.
- 3-(indol-3-yl)pyruvate [extracellular] ⇌ 3-(indol-3-yl)pyruvate [cytosol]. 3-(indol-3-yl)pyruvate export, no gene assigned.
- myo-inositol [extracellular] ⇌ myo-Inositol [cytosol]. myo-Inositol export, no gene assigned.
- isopentenyl diphosphate [cytosol] ⇌ isopentenyl diphosphate [mitochondrion]. isopentenyl diphosphate(3-) transport, no gene assigned.
- H+ [extracellular] + L-leucine zwitterion [extracellular] ⇌ H+ [cytosol] + L-leucine zwitterion [cytosol]. L-leucine zwitterion export, no gene assigned.
- L-leucine zwitterion [cytosol] ⇌ L-leucine zwitterion [mitochondrion]. L-leucine zwitterion transport, no gene assigned.
- H+ [extracellular] + (S)-lactate [extracellular] ⇌ H+ [cytosol] + (S)-lactate [cytosol]. (S)-lactate export, no gene assigned.
- (S)-lactate [cytosol] ⇌ (S)-lactate [peroxisome]. (S)-lactate transport, no gene assigned.
- H+ [extracellular] + L-lysinium [extracellular] ⇌ H+ [cytosol] + L-lysinium [cytosol]. L-lysinium(1+) export, no gene assigned.
- H+ [extracellular] + maltose [extracellular] ⇌ H+ [cytosol] + maltose [cytosol]. Maltose export, no gene assigned.
- (R)-mandelate [extracellular] ⇌ (R)-mandelate [cytosol]. (R)-mandelate export, no gene assigned.
- (S)-mandelate [extracellular] ⇌ (S)-mandelate [cytosol]. (S)-mandelate export, no gene assigned.
- D-mannose [extracellular] ⇌ D-mannose [cytosol]. D-Mannose export, no gene assigned.
- H+ [extracellular] + D-mannose [extracellular] ⇌ H+ [cytosol] + D-mannose [cytosol]. D-Mannose export, no gene assigned.
- methanol [extracellular] ⇌ methanol [cytosol]. Methanol export, no gene assigned.
- N-methylethanolamine [extracellular] ⇌ N-methylethanolamine [cytosol]. N-methylethanolamine export, no gene assigned.
- H+ [extracellular] + L-methionine zwitterion [extracellular] ⇌ H+ [cytosol] + L-methionine zwitterion [cytosol]. L-methionine zwitterion export, no gene assigned.
- L-methionine zwitterion [cytosol] ⇌ L-methionine zwitterion [mitochondrion]. L-methionine zwitterion transport, no gene assigned.
- (S)-methylmalonate semialdehyde [extracellular] ⇌ (S)-methylmalonate semialdehyde [cytosol]. (S)-methylmalonate semialdehyde(1-) export, no gene assigned.
- malonate semialdehyde [extracellular] ⇌ malonate semialdehyde [cytosol]. Malonate semialdehyde(1-) export, no gene assigned.
- 2-methylbutyrate [cytosol] + H+ [cytosol] ⇌ 2-methylbutyrate [extracellular] + H+ [extracellular]. 2-methylbutyrate export, no gene assigned.
- nitrite [extracellular] ⇌ nitrite [cytosol]. nitrite export, no gene assigned.
- ammonium [extracellular] ⇌ ammonium [cytosol]. Ammonium export, no gene assigned.
- ammonium [cytosol] ⇌ ammonium [mitochondrion]. Ammonium transport, no gene assigned.
- dioxygen [extracellular] ⇌ dioxygen [cytosol]. dioxygen export, no gene assigned.
- dioxygen [cytosol] ⇌ dioxygen [mitochondrion]. dioxygen transport, no gene assigned.
- dioxygen [cytosol] ⇌ dioxygen [endoplasmic reticulum]. dioxygen transport, no gene assigned.
- dioxygen [cytosol] ⇌ dioxygen [peroxisome]. dioxygen transport, no gene assigned.
- H+ [cytosol] + oxaloacetate(2-) [cytosol] ⇌ H+ [extracellular] + oxaloacetate(2-) [extracellular]. oxaloacetate(2-) export, no gene assigned.
- H+ [cytosol] + oxaloacetate(2-) [cytosol] ⇌ H+ [mitochondrion] + oxaloacetate(2-) [mitochondrion]. oxaloacetate(2-) transport, no gene assigned.
- H+ [extracellular] + L-ornithinium(1+) [extracellular] ⇌ H+ [cytosol] + L-ornithinium(1+) [cytosol]. L-ornithinium(1+) export, no gene assigned.
- H+ [cytosol] + L-ornithinium(1+) [mitochondrion] ⇌ H+ [mitochondrion] + L-ornithinium(1+) [cytosol]. L-ornithinium(1+) transport, no gene assigned.
- H+ [extracellular] + oxalate(2-) [extracellular] ⇌ H+ [cytosol] + oxalate(2-) [cytosol]. oxalate(2-) export, no gene assigned.
- phenylacetaldehyde [cytosol] ⇌ phenylacetaldehyde [extracellular]. Phenylacetaldehyde export, no gene assigned.
- adenosine 3',5'-bismonophosphate(4-) [extracellular] ⇌ adenosine 3',5'-bismonophosphate(4-) [cytosol]. adenosine 3'.5'-bismonophosphate(4-) export, no gene assigned.
- adenosine 3',5'-bismonophosphate(4-) [cytosol] ⇌ adenosine 3',5'-bismonophosphate(4-) [mitochondrion]. adenosine 3'.5'-bismonophosphate(4-) transport, no gene assigned.
- phosphatidate [cytosol] ⇌ phosphatidate [mitochondrion]. phosphatidate(2-) transport, no gene assigned.
- (S)-3-hydroxyisobutyrate [cytosol] ⇌ (S)-3-hydroxyisobutyrate [extracellular]. (S)-3-Hydroxyisobutyrate transport, no gene assigned.
- tetrahydropteroyltri-L-glutamate(4-) [cytosol] ⇌ tetrahydropteroyltri-L-glutamate(4-) [extracellular]. tetrahydropteroyltri-L-glutamate(4-) transport, no gene assigned.
- O-propanoylcarnitine [peroxisome] → O-propanoylcarnitine [cytosol]. O-propanoylcarnitine transport, no gene assigned.
- all-trans-pentaprenyl diphosphate(3-) [cytosol] ⇌ all-trans-pentaprenyl diphosphate(3-) [mitochondrion]. all-trans-pentaprenyl diphosphate(3-) transport, no gene assigned.
- H+ [extracellular] + phosphonatoenolpyruvate [extracellular] ⇌ H+ [cytosol] + phosphonatoenolpyruvate [cytosol]. phosphonatoenolpyruvate export, no gene assigned.
- phosphatidylethanolamine zwitterion [cytosol] ⇌ phosphatidylethanolamine zwitterion [mitochondrion]. phosphatidylethanolamine zwitterion transport, no gene assigned.
- phenylglyoxylate [extracellular] ⇌ phenylglyoxylate [cytosol]. phenylglyoxylate export, no gene assigned.
- H+ [extracellular] + L-phenylalanine zwitterion [extracellular] ⇌ H+ [cytosol] + L-phenylalanine zwitterion [cytosol]. L-phenylalanine zwitterion export, no gene assigned.
- H+ [extracellular] + keto-phenylpyruvate [extracellular] ⇌ H+ [cytosol] + keto-phenylpyruvate [cytosol]. keto-phenylpyruvate export, no gene assigned.
- H+ [extracellular] + phosphate [extracellular] ⇌ H+ [cytosol] + phosphate [cytosol]. hydrogenphosphate export, no gene assigned.
- H+ [cytosol] + phosphate [cytosol] ⇌ H+ [mitochondrion] + phosphate [mitochondrion]. hydrogenphosphate transport, no gene assigned.
- H+ [extracellular] + (R)-pantothenate [extracellular] ⇌ H+ [cytosol] + (R)-pantothenate [cytosol]. (R)-pantothenate export, no gene assigned.
- H+ [extracellular] + propionate [cytosol] ⇌ H+ [cytosol] + propionate [extracellular]. propionate export, no gene assigned.
- propionate [cytosol] ⇌ propionate [extracellular]. propionate export, no gene assigned.
- H+ [cytosol] + propionate [cytosol] ⇌ H+ [mitochondrion] + propionate [mitochondrion]. propionate transport, no gene assigned.
- propionate [cytosol] ⇌ propionate [mitochondrion]. propionate transport, no gene assigned.
- H+ [extracellular] + L-proline zwitterion [extracellular] ⇌ H+ [cytosol] + L-proline zwitterion [cytosol]. L-proline zwitterion export, no gene assigned.
- L-proline zwitterion [cytosol] ⇌ L-proline zwitterion [mitochondrion]. L-proline zwitterion transport, no gene assigned.
- H+ [cytosol] + 3-sn-phosphatidyl-L-serine(1-) [cytosol] ⇌ H+ [mitochondrion] + 3-sn-phosphatidyl-L-serine(1-) [mitochondrion]. 3-sn-phosphatidyl-L-serine(1-) transport, no gene assigned.
- H+ [cytosol] + pyruvate [cytosol] ⇌ H+ [extracellular] + pyruvate [extracellular]. Pyruvate export, no gene assigned.
- H+ [cytosol] + pyruvate [cytosol] ⇌ H+ [mitochondrion] + pyruvate [mitochondrion]. Pyruvate transport, no gene assigned.
- H+ [cytosol] + pyruvate [cytosol] ⇌ H+ [peroxisome] + pyruvate [peroxisome]. Pyruvate transport, no gene assigned.
- D-ribitol [extracellular] ⇌ D-ribitol [cytosol]. D-ribitol export, no gene assigned.
- H+ [extracellular] + D-ribitol [extracellular] ⇌ H+ [cytosol] + D-ribitol [cytosol]. D-ribitol export, no gene assigned.
- NADP(3-) [cytosol] ⇌ NADP(3-) [endoplasmic reticulum]. NADP(3-) transport, no gene assigned.
- NADPH(4-) [cytosol] ⇌ NADPH(4-) [endoplasmic reticulum]. NADPH(4-) transport, no gene assigned.
- L-rhamnono-1,4-lactone [extracellular] ⇌ L-rhamnono-1,4-lactone [cytosol]. L-rhamnono-1.4-lactone export, no gene assigned.
- L-rhamnonate [extracellular] ⇌ L-rhamnonate [cytosol]. L-rhamnonate export, no gene assigned.
- H+ [extracellular] + riboflavin(1-) [extracellular] ⇌ H+ [cytosol] + riboflavin(1-) [cytosol]. riboflavin(1-) export, no gene assigned.
- D-ribose [extracellular] ⇌ D-ribose [cytosol]. D-Ribose export, no gene assigned.
- N-ribosylnicotinamide [extracellular] ⇌ N-ribosylnicotinamide [cytosol]. N-Ribosylnicotinamide export, no gene assigned.
- salicin [extracellular] ⇌ salicin [cytosol]. Salicin export, no gene assigned.
- sarcosine zwitterion [extracellular] ⇌ sarcosine zwitterion [cytosol]. sarcosine zwitterion export, no gene assigned.
- D-sorbitol [extracellular] ⇌ D-sorbitol [cytosol]. D-sorbitol export, no gene assigned.
- H+ [extracellular] + D-sorbitol [extracellular] ⇌ H+ [cytosol] + D-sorbitol [cytosol]. D-sorbitol export, no gene assigned.
- H+ [extracellular] + L-serine zwitterion [extracellular] ⇌ H+ [cytosol] + L-serine zwitterion [cytosol]. L-serine zwitterion export, no gene assigned.
- L-serine zwitterion [cytosol] ⇌ L-serine zwitterion [mitochondrion]. L-serine zwitterion transport, no gene assigned.
- geranylgeranyl diphosphate(3-) [cytosol] ⇌ geranylgeranyl diphosphate(3-) [extracellular]. Geranylgeranyl diphosphate export, no gene assigned.
- L-sorbopyranose [extracellular] ⇌ L-sorbopyranose [cytosol]. L-sorbopyranose export, no gene assigned.
- H+ [extracellular] + L-sorbopyranose [extracellular] ⇌ H+ [cytosol] + L-sorbopyranose [cytosol]. L-sorbopyranose export, no gene assigned.
- succinicate semialdehyde(1-) [extracellular] ⇌ succinicate semialdehyde(1-) [cytosol]. succinicate semialdehyde(1-) export, no gene assigned.
- succinicate semialdehyde(1-) [cytosol] ⇌ succinicate semialdehyde(1-) [mitochondrion]. succinicate semialdehyde(1-) transport, no gene assigned.
- H+ [cytosol] ⇌ H+ [extracellular]. hydrogen export, no gene assigned.
- H+ [nucleus] ⇌ H+ [cytosol]. hydrogen transport, no gene assigned.
- H+ [cytosol] ⇌ H+ [endoplasmic reticulum]. hydrogen transport, no gene assigned.
- H+ [cytosol] ⇌ H+ [peroxisome]. hydrogen transport, no gene assigned.
- H+ [extracellular] + thymidine [extracellular] ⇌ H+ [cytosol] + thymidine [cytosol]. Thymidine export, no gene assigned.
- thiamine(1+) [extracellular] ⇌ thiamine(1+) [cytosol]. thiamine(1+) export, no gene assigned.
- H+ [extracellular] + L-threonine zwitterion [extracellular] ⇌ H+ [cytosol] + L-threonine zwitterion [cytosol]. L-threonine zwitterion export, no gene assigned.
- H+ [extracellular] + alpha,alpha-trehalose [extracellular] ⇌ H+ [cytosol] + alpha,alpha-trehalose [cytosol]. alpha.alpha-trehalose export, no gene assigned.
- alpha,alpha-trehalose [extracellular] ⇌ alpha,alpha-trehalose [cytosol]. alpha.alpha-trehalose export, no gene assigned.
- H+ [extracellular] + L-tryptophan zwitterion [extracellular] ⇌ H+ [cytosol] + L-tryptophan zwitterion [cytosol]. L-tryptophan zwitterion export, no gene assigned.
- 2-(4-hydroxyphenyl)ethanol [cytosol] ⇌ 2-(4-hydroxyphenyl)ethanol [extracellular]. 2-(4-hydroxyphenyl)ethanol export, no gene assigned.
- H+ [extracellular] + L-tyrosine zwitterion [extracellular] ⇌ H+ [cytosol] + L-tyrosine zwitterion [cytosol]. L-tyrosine zwitterion export, no gene assigned.
- H+ [extracellular] + UMP(2-) [extracellular] ⇌ H+ [cytosol] + UMP(2-) [cytosol]. UMP(2-) export, no gene assigned.
- 2 H+ [cytosol] + UMP(2-) [mitochondrion] + UTP(4-) [cytosol] ⇌ 2 H+ [mitochondrion] + UMP(2-) [cytosol] + UTP(4-) [mitochondrion]. UTP(4-) transport, no gene assigned.
- H+ [extracellular] + Uracil [extracellular] ⇌ H+ [cytosol] + uracil [cytosol]. Uracil export, no gene assigned.
- H+ [extracellular] + uridine [extracellular] ⇌ H+ [cytosol] + uridine [cytosol]. Uridine export, no gene assigned.
- L-valine zwitterion [extracellular] ⇌ L-valine zwitterion [cytosol]. L-valine zwitterion export, no gene assigned.
- vanillate [extracellular] ⇌ vanillate [cytosol]. vanillate export, no gene assigned.
- vanillate [cytosol] ⇌ vanillate [mitochondrion]. vanillate transport, no gene assigned.
- H+ [extracellular] + 9H-xanthine [extracellular] ⇌ H+ [cytosol] + 9H-xanthine [cytosol]. 9H-xanthine export, no gene assigned.
- H+ [extracellular] + xanthosine [extracellular] ⇌ H+ [cytosol] + xanthosine [cytosol]. Xanthosine export, no gene assigned.
- xylitol [extracellular] ⇌ xylitol [cytosol]. Xylitol export, no gene assigned.
- D-xylulose [extracellular] ⇌ D-xylulose [cytosol]. D-Xylulose export, no gene assigned.
- zymosterol [extracellular] ⇌ zymosterol [cytosol]. zymosterol export, no gene assigned.
- zymosterol [endoplasmic reticulum] ⇌ zymosterol [cytosol]. zymosterol transport, no gene assigned.
- 2-deoxy-D-ribose 5-phosphate [cytosol] → 2-deoxy-D-ribose 5-phosphate [extracellular]. 2-Deoxy-D-ribose 5-phosphate export, no gene assigned.
- O-phosphonato-L-serine [cytosol] → O-phosphonato-L-serine [extracellular]. O-phosphonato-L-serine export, no gene assigned.
- alpha-D-glucose 1-phosphate(2-) [cytosol] → alpha-D-glucose 1-phosphate(2-) [extracellular]. alpha-D-glucose 1-phosphate(2-) export, no gene assigned.
- alpha-D-mannose 6-phosphate(2-) [cytosol] → alpha-D-mannose 6-phosphate(2-) [extracellular]. alpha-D-mannose 6-phosphate(2-) export, no gene assigned.
- diphosphate(3-) [peroxisome] ⇌ diphosphate(3-) [cytosol]. diphosphate(3-) transport, no gene assigned.
- diphosphate(3-) [cytosol] → diphosphate(3-) [extracellular]. diphosphate(3-) export, no gene assigned.
- hexadecanal [cytosol] → hexadecanal [extracellular]. hexadecanal export, no gene assigned.
- N-acetyl-L-glutamate(2-) [mitochondrion] → N-acetyl-L-glutamate(2-) [cytosol]. N-acetyl-L-glutamate(2-) transport, no gene assigned.
- N-acetyl-L-glutamate(2-) [cytosol] → N-acetyl-L-glutamate(2-) [extracellular]. N-acetyl-L-glutamate(2-) export, no gene assigned.
- trans-4-coumarate(1-) [cytosol] ⇌ trans-4-coumarate(1-) [extracellular]. 4-Coumarate export, no gene assigned.
- H+ [extracellular] + D-mannitol [extracellular] ⇌ H+ [cytosol] + D-mannitol [cytosol]. D-Mannitol export, no gene assigned.
- D-mannitol [cytosol] ⇌ D-mannitol [extracellular]. D-Mannitol export, no gene assigned.

Subsystem: Transport